Transport, Inner Membrane in Pseudomonas cremoricolorata
Subsystem of KBase model GCF_000759535.1, a genome-scale metabolic model of Pseudomonas cremoricolorata. It holds 41 reactions and 53 genes.
The model file names no subsystems; reactions are grouped by the subsystem or pathway that their identifiers have in BiGG, VMH, KEGG or MetaCyc, so a group may be only a fragment of its pathway.

- H2O [cytosol] + ATP [cytosol] + Ornithine [extracellular space] => ADP [cytosol] + Phosphate [cytosol] + Ornithine [cytosol] + H+ [cytosol]. ornithine transport via ABC system (EC 3.6.3.21), encoded by LK03_RS19100.
- Urea [extracellular space] <=> Urea [cytosol]. Urea transport via facilitate diffusion, encoded by LK03_RS12820.
- H2O [cytosol] + ATP [cytosol] + Cbl [extracellular space] => ADP [cytosol] + Phosphate [cytosol] + H+ [cytosol] + Cbl [cytosol]. Cob(1)alamin transport via ABC system (EC 3.6.3.33), encoded by LK03_RS07990 and LK03_RS07985.
- Phosphoenolpyruvate [cytosol] + GLUM [extracellular space] <=> Pyruvate [cytosol] + D-Glucosamine phosphate [cytosol]. D-glucosamine transport via PEP:Pyr PTS, encoded by LK03_RS09495.
- Phosphoenolpyruvate [cytosol] + D-Fructose [extracellular space] <=> Pyruvate [cytosol] + D-fructose-1-phosphate [cytosol]. D-fructose transport via PEP:Pyr PTS, encoded by LK03_RS09495 and LK03_RS09505.
- Phosphoenolpyruvate [cytosol] + D-Mannitol [extracellular space] <=> Pyruvate [cytosol] + D-mannitol-1-phosphate [cytosol]. mannitol transport via PEP:Pyr PTS, encoded by LK03_RS09495.
- Phosphoenolpyruvate [cytosol] + Maltose [extracellular space] <=> Pyruvate [cytosol] + maltose-6-phosphate [cytosol]. maltose transport via PEP:Pyr PTS, encoded by LK03_RS09495.
- Phosphoenolpyruvate [cytosol] + Sucrose [extracellular space] <=> Pyruvate [cytosol] + 6-Phosphosucrose [cytosol]. sucrose transport via PEP:Pyr PTS, encoded by LK03_RS09495.
- Phosphoenolpyruvate [cytosol] + Dulcose [extracellular space] <=> Pyruvate [cytosol] + Galactitol 1-phosphate [cytosol]. Galactitol transport via PEP:Pyr PTS, encoded by LK03_RS09495.
- Phosphoenolpyruvate [cytosol] + N-Acetyl-D-glucosamine [extracellular space] <=> Pyruvate [cytosol] + N-Acetyl-D-glucosamine 6-phosphate [cytosol]. N-Acetyl-D-glucosamine transport via PEP:Pyr PTS, encoded by LK03_RS09495.
- Phosphoenolpyruvate [cytosol] + Ursin [extracellular space] <=> Pyruvate [cytosol] + Arbutin-6P [cytosol]. arbutin transport via PEP:Pyr PTS, encoded by LK03_RS09495.
- Phosphoenolpyruvate [cytosol] + Sorbitol [extracellular space] <=> Pyruvate [cytosol] + Sorbitol 6-phosphate [cytosol]. D-sorbitol transport via PEP:Pyr PTS, encoded by LK03_RS09495.
- Phosphoenolpyruvate [cytosol] + D-Mannose [extracellular space] <=> Pyruvate [cytosol] + D-mannose-6-phosphate [cytosol]. D-mannose transport via PEP:Pyr PTS, encoded by LK03_RS09495.
- D-Glucose [extracellular space] + Phosphoenolpyruvate [cytosol] <=> Pyruvate [cytosol] + D-glucose-6-phosphate [cytosol]. D-glucose transport via PEP:Pyr PTS, encoded by LK03_RS09495.
- Phosphoenolpyruvate [cytosol] + TRHL [extracellular space] <=> Pyruvate [cytosol] + Trehalose 6-phosphate [cytosol]. trehalose transport via PEP:Pyr PTS, encoded by LK03_RS09495.
- H2O [cytosol] + ATP [cytosol] + L-Leucine [extracellular space] => ADP [cytosol] + Phosphate [cytosol] + H+ [cytosol] + L-Leucine [cytosol]. nonpolar-amino-acid-transporting ATPase (EC 3.6.3.22), encoded by (LK03_RS00520 and LK03_RS02995) or LK03_RS03015 or (LK03_RS03005 and LK03_RS00510) or (LK03_RS03000 and LK03_RS00515) or (LK03_RS00505 and LK03_RS03010) or LK03_RS00500.
- H2O [cytosol] + ATP [cytosol] + L-Methionine [extracellular space] => ADP [cytosol] + Phosphate [cytosol] + L-Methionine [cytosol] + H+ [cytosol]. nonpolar-amino-acid-transporting ATPase (EC 3.6.3.22), encoded by LK03_RS06480 and LK03_RS04925 and LK03_RS06475.
- Succinate [extracellular space] + 2 H+ [extracellular space] <=> Succinate [cytosol] + 2 H+ [cytosol]. succinate transport via proton symport (2 H), encoded by LK03_RS11530.
- H2O [cytosol] + ATP [cytosol] + L-Histidine [extracellular space] => ADP [cytosol] + Phosphate [cytosol] + H+ [cytosol] + L-Histidine [cytosol]. ATP phosphohydrolase (polar-amino-acid-importing) (EC 3.6.3.21), encoded by LK03_RS04245 or LK03_RS12085.
- H2O [cytosol] + ATP [cytosol] + ethanesulfonate [extracellular space] => ADP [cytosol] + Phosphate [cytosol] + H+ [cytosol] + ethanesulfonate [cytosol]. ethanesulfonate transport via ABC system, encoded by LK03_RS05035 and LK03_RS17830 and LK03_RS05030 and LK03_RS05045.
- H2O [cytosol] + ATP [cytosol] + Taurine [extracellular space] => ADP [cytosol] + Phosphate [cytosol] + H+ [cytosol] + Taurine [cytosol]. ATP phosphohydrolase (taurine-importing) (EC 3.6.3.36, 3.A.1.17.-), encoded by (LK03_RS05035 and LK03_RS05030 and LK03_RS17830 and LK03_RS05045) or (LK03_RS17820 and LK03_RS17000 and LK03_RS17815) or (LK03_RS05070 and LK03_RS05315) or (LK03_RS05065 and LK03_RS05320) or (LK03_RS05075 and LK03_RS05310).
- H2O [cytosol] + ATP [cytosol] + Spermidine [extracellular space] => ADP [cytosol] + Phosphate [cytosol] + H+ [cytosol] + Spermidine [cytosol]. spermidine transport via ABC system (EC 3.6.3.31), encoded by LK03_RS06980 and LK03_RS07470 and LK03_RS00265 and LK03_RS07455 and LK03_RS07465 and LK03_RS07460 and LK03_RS06985 and LK03_RS06975.
- H2O [cytosol] + ATP [cytosol] + D-Methionine [extracellular space] => ADP [cytosol] + Phosphate [cytosol] + H+ [cytosol] + D-Methionine [cytosol]. D-methionine transport via ABC system (EC 7.4.2.j), encoded by LK03_RS06480 and LK03_RS04925 and LK03_RS06475.
- H2O [cytosol] + ATP [cytosol] + L-Lysine [extracellular space] => ADP [cytosol] + Phosphate [cytosol] + L-Lysine [cytosol] + H+ [cytosol]. ATP phosphohydrolase (polar-amino-acid-importing) (EC 3.6.3.21), encoded by LK03_RS19100.
- H2O [cytosol] + ATP [cytosol] + Putrescine [extracellular space] => ADP [cytosol] + Phosphate [cytosol] + H+ [cytosol] + Putrescine [cytosol]. putrescine transport via ABC system (EC 3.6.3.31), encoded by LK03_RS06980 and LK03_RS07470 and LK03_RS00265 and LK03_RS07455 and LK03_RS07465 and LK03_RS07460 and LK03_RS06985 and LK03_RS06975.
- 2 H+ [extracellular space] + Fumarate [extracellular space] <=> 2 H+ [cytosol] + Fumarate [cytosol]. Fumarate transport via proton symport (2 H), encoded by LK03_RS11530.
- H2O [cytosol] + ATP [cytosol] + L-Aspartate [extracellular space] => ADP [cytosol] + Phosphate [cytosol] + L-Aspartate [cytosol] + H+ [cytosol]. ATP phosphohydrolase (polar-amino-acid-importing) (EC 3.6.3.21), encoded by LK03_RS00765 and LK03_RS00770 and LK03_RS00755 and LK03_RS00760.
- L-Aspartate [extracellular space] + 2 H+ [extracellular space] <=> L-Aspartate [cytosol] + 2 H+ [cytosol]. Aspartate transport via proton symport (2 H), encoded by LK03_RS11530.
- H2O [cytosol] + ATP [cytosol] + L-Glutamate [extracellular space] => ADP [cytosol] + Phosphate [cytosol] + L-Glutamate [cytosol] + H+ [cytosol]. ATP phosphohydrolase (polar-amino-acid-importing) (EC 3.6.3.21), encoded by LK03_RS00765 and LK03_RS00770 and LK03_RS00755 and LK03_RS00760.
- H2O [cytosol] + ATP [cytosol] + Isethionate [extracellular space] => ADP [cytosol] + Phosphate [cytosol] + H+ [cytosol] + Isethionate [cytosol]. Isethionate transport via ABC system, encoded by LK03_RS05035 and LK03_RS05030 and LK03_RS17830 and LK03_RS05045.
- H2O [cytosol] + ATP [cytosol] + butanesulfonate [extracellular space] => ADP [cytosol] + Phosphate [cytosol] + H+ [cytosol] + butanesulfonate [cytosol]. butanesulfonate transport via ABC system, encoded by LK03_RS05035 and LK03_RS17830 and LK03_RS05030 and LK03_RS05045.
- H2O [cytosol] + ATP [cytosol] + BET [extracellular space] => ADP [cytosol] + Phosphate [cytosol] + H+ [cytosol] + BET [cytosol]. Glycine betaine transport via ABC system (EC 3.A.1.12.-), encoded by LK03_RS06340 and LK03_RS15580 and LK03_RS04165.
- 2 H+ [extracellular space] + L-Malate [extracellular space] <=> 2 H+ [cytosol] + L-Malate [cytosol]. Malate transport via proton symport (2 H), encoded by LK03_RS11530.
- H2O [cytosol] + ATP [cytosol] + L-Proline [extracellular space] => ADP [cytosol] + Phosphate [cytosol] + H+ [cytosol] + L-Proline [cytosol]. nonpolar-amino-acid-transporting ATPase (EC 3.6.3.22), encoded by LK03_RS06340 and LK03_RS15580 and LK03_RS04165.
- H2O [cytosol] + ATP [cytosol] + L-Arginine [extracellular space] => ADP [cytosol] + Phosphate [cytosol] + L-Arginine [cytosol] + H+ [cytosol]. ATP phosphohydrolase (polar-amino-acid-importing) (EC 3.6.3.21, 3.A.1.3.-), encoded by LK03_RS04255.
- H2O [cytosol] + ATP [cytosol] + Sulfoacetate [extracellular space] => ADP [cytosol] + Phosphate [cytosol] + H+ [cytosol] + Sulfoacetate [cytosol]. sulfoacetate transport via ABC system, encoded by LK03_RS05035 and LK03_RS05030 and LK03_RS17830 and LK03_RS05045.
- H2O [cytosol] + ATP [cytosol] + L-Isoleucine [extracellular space] => ADP [cytosol] + Phosphate [cytosol] + H+ [cytosol] + L-Isoleucine [cytosol]. nonpolar-amino-acid-transporting ATPase (EC 3.6.3.22), encoded by (LK03_RS00520 and LK03_RS02995) or LK03_RS03015 or (LK03_RS03005 and LK03_RS00510) or (LK03_RS03000 and LK03_RS00515) or (LK03_RS00505 and LK03_RS03010).
- H2O [cytosol] + ATP [cytosol] + methanesulfonate [extracellular space] => ADP [cytosol] + Phosphate [cytosol] + H+ [cytosol] + methanesulfonate [cytosol]. methanesulfonate transport via ABC system, encoded by LK03_RS05035 and LK03_RS05030 and LK03_RS17830 and LK03_RS05045.
- H2O [cytosol] + ATP [cytosol] + L-Glutamine [extracellular space] => ADP [cytosol] + Phosphate [cytosol] + L-Glutamine [cytosol] + H+ [cytosol]. ATP phosphohydrolase (polar-amino-acid-importing) (EC 3.6.3.21, 7.4.2.1), encoded by LK03_RS19105 and LK03_RS20215.
- H2O [cytosol] + ATP [cytosol] + L-Valine [extracellular space] => ADP [cytosol] + Phosphate [cytosol] + H+ [cytosol] + L-Valine [cytosol]. nonpolar-amino-acid-transporting ATPase (EC 3.6.3.22), encoded by (LK03_RS00520 and LK03_RS02995) or LK03_RS03015 or (LK03_RS03005 and LK03_RS00510) or (LK03_RS03000 and LK03_RS00515) or (LK03_RS00505 and LK03_RS03010).
- Mn2+ [extracellular space] + H+ [extracellular space] => Mn2+ [cytosol] + H+ [cytosol]. manganese transport in via proton symport (EC 2.A.55.-.-), no gene assigned.

Genes: LK03_RS19100, LK03_RS12820, LK03_RS07990, LK03_RS07985, LK03_RS09495, LK03_RS09505, LK03_RS00520, LK03_RS02995, LK03_RS03015, LK03_RS03005, LK03_RS00510, LK03_RS03000, LK03_RS00515, LK03_RS00505, LK03_RS03010, LK03_RS00500, LK03_RS06480, LK03_RS04925, LK03_RS06475, LK03_RS11530, LK03_RS04245, LK03_RS12085, LK03_RS05035, LK03_RS17830, LK03_RS05030, LK03_RS05045, LK03_RS17820, LK03_RS17000, LK03_RS17815, LK03_RS05070, LK03_RS05315, LK03_RS05065, LK03_RS05320, LK03_RS05075, LK03_RS05310, LK03_RS06980, LK03_RS07470, LK03_RS00265, LK03_RS07455, LK03_RS07465, LK03_RS07460, LK03_RS06985, LK03_RS06975, LK03_RS00765, LK03_RS00770, LK03_RS00755, LK03_RS00760, LK03_RS06340, LK03_RS15580, LK03_RS04165, LK03_RS04255, LK03_RS19105, LK03_RS20215